A KEGG organism pathway
Organism: Spirosoma endbachense (Prokaryotes > Bacteria > Bacteroidota > Spirosoma)
Genes are placed on KEGG's reference pathway by orthology. The organism may not use every step.

## Reaction sequence 1
1. Acetyl-CoA <=> Acetyl phosphate. Acetyl-CoA + Orthophosphate <=> CoA + Acetyl phosphate (R00230, EC 2.3.1.8). Catalysed by phosphate acetyltransferase: GJR95_16890.
2. Acetyl phosphate <=> Acetate. ATP + Acetate <=> ADP + Acetyl phosphate (R00315, EC 2.7.2.1). Catalysed by acetate kinase: GJR95_16885.

## Reaction sequence 2 (genes listed for only part of it)
1. Acetyl-CoA => Pyruvate. Reaction R01196 or R10866. No gene is listed for this step.
2. Pyruvate => Phosphoenolpyruvate. Reaction R00199 or R00206. No gene is listed for this step.
3. Phosphoenolpyruvate => Oxaloacetate. Reaction R00345. No gene is listed for this step.
* Alternative to steps 2-3: Pyruvate => Oxaloacetate. ATP + Pyruvate + HCO3- <=> ADP + Orthophosphate + Oxaloacetate (R00344, EC 6.4.1.1). Catalysed by pyruvate carboxylase: GJR95_20700.
4. Oxaloacetate => (S)-Malate. (S)-Malate + NAD+ <=> Oxaloacetate + NADH + H+ (R00342, EC 1.1.1.37). Catalysed by malate dehydrogenase: mdh (GJR95_29250).
5. (S)-Malate <=> Fumarate. (S)-Malate <=> Fumarate + H2O (R01082, EC 4.2.1.2). Catalysed by fumarate hydratase, class II: fumC (GJR95_22940).
6. Fumarate <=> Succinate. Quinone + Succinate <=> Hydroquinone + Fumarate (R02164, EC 1.3.5.1). Catalysed by succinate dehydrogenase flavoprotein subunit: sdhA (GJR95_26820); succinate dehydrogenase iron-sulfur subunit: GJR95_26815; succinate dehydrogenase cytochrome b subunit: GJR95_17095, GJR95_26825.
7. Succinate => Succinyl-CoA. ATP + Succinate + CoA <=> ADP + Orthophosphate + Succinyl-CoA (R00405, EC 6.2.1.5). Catalysed by succinyl-CoA synthetase alpha subunit: sucD (GJR95_21480); succinyl-CoA synthetase beta subunit: sucC (GJR95_07275).
8. Succinyl-CoA => 2-Oxoglutarate. Reaction R01197. No gene is listed for this step.
9. 2-Oxoglutarate => Isocitrate. Isocitrate + NADP+ <=> 2-Oxoglutarate + CO2 + NADPH + H+ (R00267, EC 1.1.1.42). Catalysed by isocitrate dehydrogenase: GJR95_09495.
10. Isocitrate => cis-Aconitate. Isocitrate <=> cis-Aconitate + H2O (R01900, EC 4.2.1.3). Catalysed by aconitate hydratase: GJR95_03710.
11. cis-Aconitate => Citrate. Citrate <=> cis-Aconitate + H2O (R01325, EC 4.2.1.3). Catalysed by aconitate hydratase: GJR95_03710.
12. Citrate => (3S)-Citryl-CoA. Reaction R01322. No gene is listed for this step.
13. (3S)-Citryl-CoA => Oxaloacetate + Acetyl-CoA. Reaction R00354. No gene is listed for this step.

## Further reactions
* Acetyl-CoA => Malonyl-CoA. ATP + Acetyl-CoA + HCO3- <=> ADP + Orthophosphate + Malonyl-CoA (R00742, EC 6.4.1.2). Catalysed by acetyl-CoA carboxylase, biotin carboxylase subunit: accC (GJR95_27690); acetyl-CoA carboxylase carboxyl transferase subunit alpha: GJR95_15735; acetyl-CoA carboxylase carboxyl transferase subunit beta: GJR95_26455; acetyl-CoA carboxylase biotin carboxyl carrier protein: accB (GJR95_27685).
* (S)-Methylmalonyl-CoA => (R)-Methylmalonyl-CoA. (R)-Methylmalonyl-CoA <=> (S)-Methylmalonyl-CoA (R02765, EC 5.1.99.1). Catalysed by methylmalonyl-CoA/ethylmalonyl-CoA epimerase: mce (GJR95_22405).
* (R)-Methylmalonyl-CoA <=> Succinyl-CoA (R00833, EC 5.4.99.2). Catalysed by methylmalonyl-CoA mutase: scpA (GJR95_19230), GJR95_19235.
* Acetoacetyl-CoA => Acetyl-CoA. 2 Acetyl-CoA <=> CoA + Acetoacetyl-CoA (R00238, EC 2.3.1.9). Catalysed by acetyl-CoA C-acetyltransferase: GJR95_04210, GJR95_33550.
* 10-Formyltetrahydrofolate => 5,10-Methenyltetrahydrofolate. 5,10-Methenyltetrahydrofolate + H2O <=> 10-Formyltetrahydrofolate + H+ (R01655, EC 3.5.4.9). Catalysed by methylenetetrahydrofolate dehydrogenase (NADP+) / methenyltetrahydrofolate cyclohydrolase: GJR95_07070.
* 5,10-Methenyltetrahydrofolate => 5,10-Methylenetetrahydrofolate. 5,10-Methylenetetrahydrofolate + NADP+ <=> 5,10-Methenyltetrahydrofolate + NADPH (R01220, EC 1.5.1.5). Catalysed by methylenetetrahydrofolate dehydrogenase (NADP+) / methenyltetrahydrofolate cyclohydrolase: GJR95_07070.
* 5,10-Methylenetetrahydrofolate => 5-Methyltetrahydrofolate. 5-Methyltetrahydrofolate + NAD+ <=> 5,10-Methylenetetrahydrofolate + NADH + H+ (R07168, EC 1.5.1.54). Catalysed by methylenetetrahydrofolate reductase (NADH): metF (GJR95_08190).
* Acetate => Acetyl-CoA. ATP + Acetate + CoA <=> AMP + Diphosphate + Acetyl-CoA (R00235, EC 6.2.1.1). Catalysed by acetyl-CoA synthetase: acs (GJR95_08700).

This pathway is Carbon fixation pathways in prokaryotes - Spirosoma endbachense.
KEGG pathway senf00720
Class: Metabolism > Energy metabolism

Carbon fixation is an important pathway for autotrophs living in various environments. Plants and cyanobacteria fix CO2 as organic compounds using solar energy mainly by the reductive pentose phosphate cycle (also called Calvin cycle, Calvin-Benson cycle, or Calvin-Benson-Bassham cycle). There are, at least, five additional carbon fixation pathways known to exist in autotrophic bacteria and archaea, which differ in reducing compounds, energy source, and oxygen sensitivity of enzymes. (i) The reductive citric acid cycle (Arnon-Buchanan cycle) is found in microaerophiles and anaerobes, such as green sulfur bacteria. In one complete turn of this cycle, four molecules of CO2 are fixed by the enzymes that are sensitive to oxygen, resulting in the production of one molecule of oxaloacetate, which is itself an intermediate of the cycle. (ii) The reductive acetyl-CoA pathway (Wood-Ljungdahl pathway) is found in strictly anaerobic bacteria and archaea (Proteobacteria, Planctomycetes, Spirochaetes, and Euryarchaeota), some of which are methane-forming. A bifunctional enzyme, carbon monoxide dehydrogenase/acetyl-CoA synthase, catalyzes the reactions from CO2 to CO and from CO2 to a methyl group, and then to generate acetyl-CoA. (iii) The 3-hydroxypropionate bicycle is found in some green non-sulphur bacteria of the family Chloroflexaceae. In one complete turn of this bicycle, three molecules of bicarbonate are converted into one molecule of pyruvate. In addition, this bicycle provides the secondary benefit of useful intermediates for biosynthesis: acetyl-CoA, glyoxylate, and succinyl-CoA. (iv) The hydroxypropionate-hydroxybutyrate cycle is found in aerobic Crenarchaeota, Acidianus, Metallosphaera, and Sulfolobales. Some of the intermediates and the carboxylation reactions are the same as in the 3-hydroxypropionate bicycle. One complete turn of this cycle generates two molecules of acetyl-CoA, one of which is reutilized in the the cycle and the other is removed for cell material biosynthesis. (v) The dicarboxylate-hydroxybutyrate cycle was named after its intermediates: succinate (a kind of dicarboxylate) and hydroxybutyrate. This cycle has been found only in Ignicoccus hospitals, a strictly anaerobic hyperthermophilic archaea. Recent genome study suggests that this cycle may exist in Desulfurococcales (to which Ignicoccus belongs) and Thermoproteales (a taxon close to the origin of archaea). The first half of the cycle, from acetyl-CoA to succinate-CoA, corresponds to the reductive citric acid cycle and the latter half of the cycle, from succinate-CoA to two molecules of acetyl-CoA, corresponds to the hydroxypropionate-hydroxybutyrate cycle.

## Modules complete in this genome
* Phosphate acetyltransferase-acetate kinase pathway, acetyl-CoA => acetate (M00579)
